Organism: Petunia axillaris
Source: MapMan bin assignment (PLAZA 5.0)

Genes assigned to this bin (1):
- Peaxi162Scf00362g00137

MapMan bin: Coenzyme metabolism > tetrapyrrol biosynthesis > 5-aminolevulinic acid formation > glutamyl-tRNA synthetase (GluRS)
Identifier: 7.12.1.1
Parent bin: Coenzyme metabolism > tetrapyrrol biosynthesis > 5-aminolevulinic acid formation
